7,8-dihydroneopterin triphosphate biosynthesis in Pararhodobacter aggregans

Class: Cofactor biosynthesis. Proteins placed by automatic annotation (unreviewed entries).

Sub-pathway: 7,8-dihydroneopterin triphosphate from GTP
Step 1 of 1: GTP cyclohydrolase I (EC 3.5.4.16). Genes: folE2 (DDE23_24540, A0A2T7UJI7)
  GTP + H2O = 7,8-dihydroneopterin 3'-triphosphate + formate + H(+) [RHEA:17473]
